2710587.3 (emmamglass/ProbioticsAndWomensHealth): Selenocompound metabolism
Organism: Pseudomonas iridis
9 reactions and 29 genes.
The model file names no subsystems; reactions are grouped by the subsystem or pathway that their identifiers have in BiGG, VMH, KEGG or MetaCyc, so a group may be only a fragment of its pathway.
Identifiers like nio:NITINOP_1277 are KEGG genes, often of other species, which seem to stand in for this genome's matching genes.

reaction | equation | compartment | EC | gene rule | PMID
rxn23129_c: ATP:selenate adenylyltransferase | Selenate + ATP <=> PPi + Adenylylselenate | cytosol | 2.7.7.4 | nio:NITINOP_1277 or cdq:BOQ54_18705 or pkr:AYO71_07185 or maqu:Maq22A_c18930 or acry:AC20117_02190 or req:REQ_17330 or alus:STSP2_00020 or rpe:RPE_1761 or pfo:Pfl01_0877 or actp:B6G06_02445 or mno:Mnod_1799 | -
rxn32752_c: Hydrogen selenide:NADP+ oxidoreductase | Selenite + 3 NADPH + 4 H+ <=> 3 H2O + 3 NADP + Selenide | cytosol | 1.8.1.-, 1.8.1.9 | rhq:IM25_10240 or mdx:BTO20_18380 or ipo:Ilyop_2474 or git:C6V83_10585 or chy:CHY_0560 or dug:HH213_26185 or goq:ACH46_10195 or bgw:VE98_C0001G0482 | -
rxn27531_c: Selenide,Water Dikinase | Selenide + H2O + ATP <=> Selenophosphate + Phosphate + AMP + H+ | cytosol | 2.7.9.3 | ypac:CEW88_04030 or pkr:AYO71_20340 | -
rxn35492_c: Selenocysteine synthase | L-Seryl-tRNA(Sec) + Selenophosphate <=> L-Selenocysteinyl-tRNA(Sec) + Phosphate + 2 H+ | cytosol | 2.9.1.1 | pkr:AYO71_17140 | -
rxn16213_c: methaneselenol:NADP+ oxidoreductase | Methylselenic acid + 2 NADPH + 3 H+ <=> Methaneselenol + 2 H2O + 2 NADP | cytosol | 1.8.1.9 | rhq:IM25_10240 or mdx:BTO20_18380 or ipo:Ilyop_2474 or git:C6V83_10585 or chy:CHY_0560 or dug:HH213_26185 or goq:ACH46_10195 or bgw:VE98_C0001G0482 | -
rxn03263_c: Selenomethionine methanethiol-lyase (deaminating) | Selenomethionine + H2O <=> Methaneselenol + NH3 + 2-Oxobutyrate | cytosol | 4.4.1.1, 4.4.1.11 | cbi:CLJ_B0032 or pkr:AYO71_18265 | -
rxn16207_c: Se-methyl-L-selenocysteine methaneselenol-lyase (deaminating; pyruvate-forming) | H2O + Se-Methylselenocysteine <=> NH3 + Pyruvate + Methaneselenol | cytosol | 4.4.1.16 | pkr:AYO71_18265 | -
rxn03379_c: Selenocystathionine L-homocysteine-lyase (deaminating) | H2O + Selenocystathionine <=> NH3 + Pyruvate + Selenohomocysteine | cytosol | 4.4.1.8 | pfo:Pfl01_2696 | -
rxn16206_c: 5-methyltetrahydropteroyltri-L-glutamate:L-selenohomocysteine Se-methyltransferase | Selenohomocysteine + 5-Methyltetrahydropteroyltri-L-glutamate <=> Selenomethionine + Tetrahydropteroyltri-L-glutamate | cytosol | 2.1.1.13, 2.1.1.14 | gry:D7I44_01340 or pke:DLD99_23055 or pke:DLD99_15705 or daa:AKL17_2636 | -